MapMan bin: RNA processing > organelle machinery > post-transcriptional gene expression regulation > plastidial mRNA processing factor (PPR10)
Species: Glycine max
Database: MapMan bin assignment (PLAZA 5.0)
Identifier: 16.11.5.3
Parent bin: RNA processing > organelle machinery > post-transcriptional gene expression regulation

Genes assigned to this bin (4):
- Glyma.11G001100
- LOC100803889 (pentatricopeptide repeat-containing protein At2g18940, chloroplastic)
- LOC100806053 (pentatricopeptide repeat-containing protein At2g18940, chloroplastic)
- LOC100813079 (pentatricopeptide repeat-containing protein At5g02860)
